L-arginine biosynthesis in Litoreibacter halocynthiae

Class: Amino-acid biosynthesis. Proteins placed by automatic annotation (unreviewed entries).

Sub-pathway: N(2)-acetyl-L-ornithine from L-glutamate
Step 1 of 4: amino-acid N-acetyltransferase (EC 2.3.1.1); glutamate N-acetyltransferase (EC 2.3.1.35). Genes: argJ (BDE40_3433, A0A4R7LFQ2)
  L-glutamate + acetyl-CoA = N-acetyl-L-glutamate + CoA + H(+) [RHEA:24292]
  N(2)-acetyl-L-ornithine + L-glutamate = N-acetyl-L-glutamate + L-ornithine [RHEA:15349]
Step 2 of 4: acetylglutamate kinase (EC 2.7.2.8). Genes: argB (BDE40_2138, A0A4R7LI02)
  N-acetyl-L-glutamate + ATP = N-acetyl-L-glutamyl 5-phosphate + ADP [RHEA:14629]
Step 3 of 4: N-acetyl-gamma-glutamyl-phosphate reductase (EC 1.2.1.38). Genes: argC (BDE40_1042, A0A4V6Q3C6)
  N-acetyl-L-glutamate 5-semialdehyde + phosphate + NADP(+) = N-acetyl-L-glutamyl 5-phosphate + NADPH + H(+) [RHEA:21588]
Step 4 of 4: acetylornithine transaminase (EC 2.6.1.11). Genes: argD (BDE40_1855, A0A4R7LIM3)
  N(2)-acetyl-L-ornithine + 2-oxoglutarate = N-acetyl-L-glutamate 5-semialdehyde + L-glutamate [RHEA:18049]

Sub-pathway: carbamoyl phosphate from bicarbonate
Step 1 of 1: carbamoyl-phosphate synthase (glutamine-hydrolyzing) (EC 6.3.5.5). Genes: carA (BDE40_1477, A0A4R7LKZ0)
  hydrogencarbonate + L-glutamine + 2 ATP + H2O = carbamoyl phosphate + L-glutamate + 2 ADP + phosphate + 2 H(+) [RHEA:18633]
  L-glutamine + H2O = L-glutamate + NH4(+) [RHEA:15889]
Step 1 of 1: carbamoyl-phosphate synthase (glutamine-hydrolyzing) (EC 6.3.5.5); carbamoyl-phosphate synthase (ammonia) (EC 6.3.4.16). Genes: carB (BDE40_0127, A0A4V3EWH0)
  hydrogencarbonate + L-glutamine + 2 ATP + H2O = carbamoyl phosphate + L-glutamate + 2 ADP + phosphate + 2 H(+) [RHEA:18633]
  hydrogencarbonate + NH4(+) + 2 ATP = carbamoyl phosphate + 2 ADP + phosphate + 2 H(+) [RHEA:18029]

Sub-pathway: L-arginine from L-ornithine and carbamoyl phosphate
Step 2 of 3: argininosuccinate synthase (EC 6.3.4.5). Genes: argG (BDE40_2495, A0A4R7LI85)
  L-citrulline + L-aspartate + ATP = 2-(N(omega)-L-arginino)succinate + AMP + diphosphate + H(+) [RHEA:10932]
Step 3 of 3: argininosuccinate lyase (EC 4.3.2.1). Genes: argH (BDE40_2750, A0A4R7LHY4)
  2-(N(omega)-L-arginino)succinate = fumarate + L-arginine [RHEA:24020]
